L-arabinose degradation via L-ribulose in Geobacillus zalihae

Class: Carbohydrate degradation. Proteins placed by automatic annotation (unreviewed entries).

Sub-pathway: D-xylulose 5-phosphate from L-arabinose (bacterial route)
Step 1 of 3: L-arabinose isomerase (EC 5.3.1.4). Genes: araA (IC807_05750, A0A7H1RXY3)
  beta-L-arabinopyranose = L-ribulose [RHEA:14821]
Step 2 of 3: ribulokinase (EC 2.7.1.16). Genes: araB (IC807_05755, A0A7H1RXY4)
  D-ribulose + ATP = D-ribulose 5-phosphate + ADP + H(+) [RHEA:17601]
  L-ribulose + ATP = L-ribulose 5-phosphate + ADP + H(+) [RHEA:22072]
